# Atrazine degradation - Paracoccus stylophorae
KEGG pathway pstl00791
Organism: Paracoccus stylophorae (Prokaryotes > Bacteria > Alphaproteobacteria > Paracoccus)
The steps and any description are KEGG's general ones. This genome's genes are matched to them by orthology.
Class: Metabolism > Xenobiotics biodegradation and metabolism

## Reactions
- Urea => CO2. Urea + H2O <=> CO2 + 2 Ammonia (R00131, EC 3.5.1.5). Catalysed by urease subunit alpha: JHW45_00250; urease subunit beta: JHW45_00245; urease subunit gamma: JHW45_00240.
- Urea-1-carboxylate => CO2. Urea-1-carboxylate + H2O <=> 2 CO2 + 2 Ammonia (R00005, EC 3.5.1.54). Catalysed by allophanate hydrolase: JHW45_01950.
- Urea => HCO3-. Urea + 2 H2O <=> HCO3- + 2 Ammonia (R13420, EC 3.5.1.5). Catalysed by urease subunit alpha: JHW45_00250; urease subunit beta: JHW45_00245; urease subunit gamma: JHW45_00240.
